Rel
Organism: Rattus norvegicus (translated from human by orthology)
Identifier: A0A8I6ABJ7

Regulation collected from pathway and interaction resources:
A6IW61 activates Rel [InnateDB, PhosphoSite, REACH, SIGNOR, Sparser, iPTMnet; PMID 16888014, 17072339, 19110719]
Map3k8 acts on Rel [CancerCellMap, HPRD, NetPath, PhosphoPoint, SPIKE, Wang; PMID 14743216, 9950430, 17145710]
A6IC17 activates Rel [PhosphoPoint, SIGNOR; PMID 16888014]
A6IH00 activates Rel [InnateDB, KEGG, SIGNOR; PMID 16888014]
Mapk8 acts on Rel [HPRD, Lit-BM-17, MPPI, PhosphoPoint; PMID 8621542]
Nkrf inhibits Rel [HPRD, SPIKE; PMID 10562553]
Signalling regulators without a cited paper, each acts on Rel: Chuk [PhosphoSite, iPTMnet]
Foxp3 regulates transcription of Rel [HTRIdb; PMID 20554955]
Notch1 (Neurogenic locus notch homolog protein 1) induces transcription of Rel [TFactS; PMID 11591772]
Rbpj induces transcription of Rel [TFactS; PMID 11591772]
Sp1 (Transcription factor Sp1) regulates transcription of Rel [FANTOM4, RegNetwork, TRED, DoRothEA confidence A; PMID 8666258]
Transcription factors without a cited paper, each regulates transcription of Rel: E2f4 [JASPAR, PAZAR, RegNetwork, TRED, DoRothEA confidence A]; Spi1 [FANTOM4, PAZAR, RegNetwork, TRED, DoRothEA confidence A]
Binding partners, no direction known: A0A0G2JVK3 [HuRI, IntAct; PMID 24722188, 32296183]; A0A8I6A879 [HINT, HuRI, IntAct; PMID 26871637, 32296183]; A0A8I6ADL6 [CancerCellMap, HINT, HPRD, InnateDB, IntAct, Lit-BM-17, Macrophage, NetPath, SPIKE, Wang; PMID 14743216, 12820969, 16226509, 16888014, 26496610, 33961781, 8887627, 10706725, 25759022, 26186194, 15145317, 15371334, 17145710]; A0A8I6B409 [HPRD, InnateDB; PMID 12556500]; A6HBJ8 [HINT, IntAct; PMID 26972000, 25416956]; A6HTZ6 [HINT, HPRD, InnateDB; PMID 7862168, 9094628]; A6I9D8 [HPRD, Lit-BM-17; PMID 9837938]; A6IK30 [CancerCellMap, HINT, HPRD, IntAct, NetPath, SPIKE; PMID 14743216, 33961781, 17145710]; A6IUW8 [HuRI, IntAct; PMID 25416956, 31515488]; A6JH93 [HuRI, IntAct; PMID 25416956, 31515488]; A6JYZ6 [HINT, IntAct; PMID 25910212, 25416956, 31515488]; A6K4W2 [HuRI, IntAct; PMID 25416956, 29892012]; A6KS24 [HuRI, IntAct; PMID 30886144, 32296183]; Calm1 [HPRD, InnateDB; PMID 12556500]; Calm2 [HPRD, InnateDB; PMID 12556500]; Calm2-ps2 [HPRD, InnateDB; PMID 12556500]; Efhc1 [HINT, HuRI, IntAct; PMID 25910212, 25416956, 31515488, 32296183]; Ep300 [BioGRID, HINT; PMID 21232847, 19948376, 24529102]; Hspa1a [InnateDB, SPIKE; PMID 9250404, 17145710]; Hspa8 [HPRD, SPIKE; PMID 2155506, 17145710]; Nfkb1 [CancerCellMap, HINT, HPRD, InnateDB, IntAct, Macrophage, NetPath, SPIKE, Wang; PMID 15143182, 14743216, 33961781, 35271311, 17962807, 15818410, 9315679, 10497169, 14668329, 15145317, 15371334, 16285893, 16513645, 17072323, 17072327, 7867065, 9597130, 17145710]; Nfkb2 [CancerCellMap, HINT, HPRD, InnateDB, IntAct, Macrophage, NetPath, SPIKE, Wang; PMID 14743216, 8152812, 33961781, 35271311, 17962807, 16108830, 17548614, 15371334, 16970925, 17303919, 15140884, 17145710]; Nfkbib [CancerCellMap, HINT, HPRD, InnateDB, IntAct, Macrophage, NetPath, SPIKE, Wang; PMID 14743216, 9135156, 16226509, 33961781, 8887627, 11571291, 15145317, 15371334, 17145710]; Nfkbie [BioGRID, CancerCellMap, HINT, HPRD, InnateDB, IntAct, Macrophage, NetPath, SPIKE, Wang; PMID 8415639, 14743216, 9135156, 33961781, 9315679, 10706725, 10497169, 15145317, 15371334, 16513645, 9405619, 9597130, 17145710]; Notch1 [HPRD, SPIKE; PMID 16319921]; Papola [CancerCellMap, NetPath, SPIKE, Wang; PMID 14743216, 17145710]; Prkaa2 [HuRI, IntAct; PMID 30886144, 32296183]; Rel [HINT, HPRD, NetPath; PMID 11967310, 17962807, 8139561, 14743216, 9950430]; Rela [CancerCellMap, HINT, HPRD, InnateDB, IntAct, Lit-BM-17, Macrophage, NetPath, SPIKE, Wang; PMID 1740106, 8152812, 10498867, 11967310, 15818410, 33961781, 35271311, 8139561, 23195252, 14743216, 26186194, 10754326, 11587641, 15145317, 15371334, 16285893, 16513645, 17303919, 7410453354, 8413215, 17145710]; Relb [HINT, InnateDB; PMID 12657634, 33961781]
Binding partners, no direction known: Tbp [HPRD, SPIKE; PMID 8413269, 16713569]